Bacillus velezensis EN01
========================

Carbohydrate-active enzymes of this genome, by CAZy family (locus or protein name [GenBank protein]).
Taxonomy ID: 492670
Lineage: cellular organisms; Bacteria; Bacillati; Bacillota; Bacilli; Caryophanales; Bacillaceae; Bacillus; Bacillus subtilis group; Bacillus amyloliquefaciens group
Glycoside Hydrolases (GH) in 40 proteins; GlycosylTransferases (GT) in 42 proteins; Polysaccharide Lyases (PL) in 3 proteins; Carbohydrate Esterases (CE) in 8 proteins; Auxiliary Activitys (AA) in 1 proteins; Carbohydrate-Binding Modules (CBM) in 17 proteins

GH1
  HNO13_06050 (LacG) [QJW66227.1]
  HNO13_01775 (fragment) [QJW65445.1]
  HNO13_18860 [QJW68639.1]
  HNO13_09770 [QJW66945.1]
GH3
  HNO13_01065 [QJW65312.1]
GH4
  HNO13_18790 [QJW68625.1]
  HNO13_14050 [QJW67754.1]
  HNO13_04005 [QJW65857.1]
GH5+CBM3
  HNO13_09150 [QJW66824.1]
GH11
  HNO13_17865 (XynA) [QJW68449.1]
GH13
  HNO13_01545 [QJW65401.1]
  HNO13_03825 (TreC) [QJW65823.1]
  HNO13_14595 [QJW68922.1]
GH13+CBM26
  HNO13_01635 [QJW65419.1]
GH16
  HNO13_19005 [QJW68666.1]
GH23
  HNO13_05665 [QJW66157.1]
  HNO13_09520 [QJW66896.1]
GH26
  HNO13_18875 [QJW68642.1]
GH30
  HNO13_09765 [QJW66944.1]
  HNO13_09170 [QJW66828.1]
GH32
  HNO13_16865 [QJW68256.1]
  HNO13_18560 [QJW68583.1]
  HNO13_19715 [QJW68791.1]
GH43
  HNO13_13405 [QJW67630.1]
  HNO13_19155 [QJW68688.1]
GH43+CBM6
  HNO13_09175 [QJW66829.1]
GH43+CBM91
  HNO13_08815 [QJW66762.1]
GH46
  HNO13_15295 [QJW67963.1]
GH51
  HNO13_13255 [QJW67602.1]
  HNO13_13360 [QJW67622.1]
GH53
  HNO13_06020 [QJW66221.1]
GH68
  HNO13_19710 [QJW68790.1]
GH73
  HNO13_10315 [QJW67041.1]
  HNO13_16155 [QJW68125.1]
  HNO13_14510 [QJW67818.1]
  HNO13_17420 [QJW68366.1]
GH126
  HNO13_02215 [QJW65529.1]
GH171
  HNO13_01060 [QJW65311.1]
GT1
  HNO13_02935 [QJW65656.1]
  HNO13_09675 [QJW66926.1]
  HNO13_06110 [QJW66239.1]
GT2
  HNO13_06510 [QJW66316.1]
  HNO13_17445 [QJW68944.1]
  HNO13_18530 [QJW68577.1]
  HNO13_03600 [QJW65779.1]
  HNO13_16760 [QJW68239.1]
  HNO13_16745 [QJW68236.1]
  HNO13_03635 [QJW65786.1]
  HNO13_02230 [QJW65532.1]
  HNO13_16735 [QJW68234.1]
  HNO13_17400 [QJW68362.1]
  HNO13_17320 [QJW68346.1]
  HNO13_06640 [QJW66340.1]
  HNO13_09895 [QJW66966.1]
  HNO13_18500 [QJW68571.1]
  HNO13_04165 [QJW65888.1]
GT4
  HNO13_17340 [QJW68350.1]
  HNO13_17315 [QJW68345.1]
  HNO13_16755 [QJW68238.1]
  HNO13_10725 (BshA) [QJW67120.1]
  HNO13_10280 [QJW67034.1]
  HNO13_19640 [QJW68777.1]
  HNO13_19655 [QJW68780.1]
  HNO13_16765 [QJW68240.1]
GT8
  HNO13_18745 [QJW68617.1]
GT26
  HNO13_17410 [QJW68364.1]
GT28
  HNO13_10150 [QJW67011.1]
  HNO13_07670 (MurG) [QJW66539.1]
GT51
  HNO13_05030 [QJW66034.1]
  HNO13_18285 [QJW68530.1]
  HNO13_10655 [QJW67106.1]
  HNO13_14715 [QJW67854.1]
GT119
  HNO13_18595 [QJW68590.1]
  HNO13_07665 (SpovE) [QJW66538.1]
  HNO13_17820 (FtsW) [QJW68440.1]
  HNO13_07480 [QJW66502.1]
GT122
  HNO13_16750 [QJW68237.1]
GTnc
  HNO13_18470 [QJW68565.1]
  HNO13_03595 [QJW65778.1]
  HNO13_03605 [QJW65780.1]
PL1
  HNO13_03685 [QJW65795.1]
  HNO13_19080 [QJW68676.1]
PL9
  HNO13_17165 [QJW68315.1]
CE4
  HNO13_03930 (PdaA) [QJW65843.1]
  HNO13_04795 [QJW65989.1]
  HNO13_08400 [QJW66683.1]
  HNO13_00945 (PdaB) [QJW65300.1]
  HNO13_12460 [QJW67452.1]
CE7
  HNO13_01705 [QJW65432.1]
CE9
  HNO13_17065 (NagA) [QJW68295.1]
CE14
  HNO13_10730 (Bshb1) [QJW67121.1]
AA10
  HNO13_08895 [QJW66777.1]
CBM50
  HNO13_06405 [QJW66296.1]
  HNO13_07035 [QJW68879.1]
  HNO13_13055 [QJW67566.1]
  HNO13_06470 [QJW66308.1]
  HNO13_11000 [QJW67175.1]
  HNO13_12915 (SafA) [QJW67538.1]
  HNO13_06265 [QJW66270.1]
CBM50+CBM50
  HNO13_04690 [QJW65968.1]
  HNO13_09550 [QJW66902.1]
CBM50+CBM50+CBM50+CBM50
  HNO13_09670 [QJW66925.1]
CBM50+CBM50+CBM50+CBM50+CBM50
  HNO13_04665 [QJW65963.1]
CBM50+CBM50+GH18
  HNO13_00115 [QJW68838.1]
  HNO13_06690 [QJW66350.1]